# Parkinson disease - Balaenoptera acutorostrata scammoni (minke whale)
KEGG pathway bacu05012
Organism: Balaenoptera acutorostrata scammoni (minke whale) (Eukaryotes > Animals > Mammals > Artiodactyla)
Projected from a reference pathway through KEGG orthologs, so not all of it need apply to this organism.
Class: Human Diseases > Neurodegenerative disease

[Interactions and regulation (reference wiring, genes placed by orthology)]
  UBA1/UBA7 binds UBA52 group (UBA52, RPS27A, UBB, UBC, 103008047 [RP-S27Ae], 103008362 [RP-S27Ae], 103009250 [RP-S27Ae]).
  PRKN has lost its interaction with UBE2L3/UBE2L6, the complex of PSMA6 group (PSMA6, PSMA2, PSMA4, PSMA7, PSMA8, PSMA5, PSMA1, PSMA3, PSMB6, PSMB7, PSMB3, PSMB2, PSMB5, PSMB1, PSMB4, LOC103013996, 103017220 [PSMA3]) + PSMC2 group (PSMC2, PSMC1, PSMC4, PSMC6, PSMC3, PSMC5, PSMD2, PSMD1, PSMD3, PSMD9, PSMD12, PSMD11, PSMD6, PSMD13, PSMD4, PSMD14, PSMD8, ADRM1, SEM1, 103012664 [PSMD7]), SNCA, GPR37, SEPTIN5 and SNCAIP.
  UBE2L3/UBE2L6 binds UBA52 group.
  UBA52 group binds UBA52 group.
  SNCA inhibits the complex of PSMA6 group + PSMC2 group.
  SNCA inhibits HSPA5.
  HSPA5 inhibits ATF6, ERN1 and EIF2AK3.
  ATF6 induces expression of DDIT3.
  EIF2AK3 activates EIF2S1.
  EIF2S1 activates ATF4.
  ATF4 induces expression of DDIT3.
  Adenosine activates ADORA2A.
  ADORA2A activates GNAL/GNAS/103004158 [GNAS].
  GNAL/GNAS/103004158 [GNAS] activates ADCY5.
  ADCY5 activates 3',5'-Cyclic AMP.
  3',5'-Cyclic AMP activates PRKACA/PRKACB.
  Calcium cation activates CALML4 group (CALML4, CALM2, CALM1, CALM3).
  CALML4 group activates CAMK2G group (CAMK2G, CAMK2B, CAMK2D, CAMK2A).
  CAMK2G group activates MAPT by phosphorylation.
  PRKN activates PLCG1.
  PLCG1 activates D-myo-Inositol 1,4,5-trisphosphate and Diacylglycerol.
  D-myo-Inositol 1,4,5-trisphosphate activates ITPR1/ITPR2/ITPR3.
  ITPR1/ITPR2/ITPR3 activates Calcium cation.
  PRKN has lost its interaction with MAOB/MAOA.
  SNCA has lost its interaction with TH.
  Dopamine has lost its interaction with DRD2 and DRD1.
  DRD2 has lost its interaction with GNAI3/GNAI2/GNAI1.
  GNAI3/GNAI2/GNAI1 has lost its interaction with ADCY5.
  DRD1 has lost its interaction with GNAL/GNAS/103004158 [GNAS].
  GNAL/GNAS/103004158 [GNAS] has lost its interaction with ADCY5.
  ADCY5 has lost its interaction with 3',5'-Cyclic AMP.
  3',5'-Cyclic AMP has lost its interaction with PRKACA/PRKACB.
  SNCA inhibits SLC18A2/SLC18A1.
  Rotenone inhibits NDUFV1 group (NDUFV1, NDUFV2, NDUFV3, NDUFA2, NDUFA3, COXFA4, COXFA4L2, NDUFA5, NDUFA6, NDUFA7, NDUFA8, NDUFA9, NDUFA10, NDUFAB1, NDUFA11, NDUFA12, NDUFA13, NDUFB1, NDUFB2, NDUFB3, NDUFB4, NDUFB5, NDUFB6, NDUFB7, NDUFB8, NDUFB9, NDUFB10, NDUFB11, NDUFS1, NDUFS2, NDUFS3, NDUFS4, NDUFS5, NDUFS6, NDUFS7, NDUFS8, NDUFC1, NDUFC2, 103001609 [NDUFAB1], 103017454 [NDUFB2]).
  Manganese inhibits SDHA group (SDHA, SDHB, SDHC, SDHD).
  1-Methyl-4-phenylpyridinium inhibits NDUFV1 group.
  PINK1 inhibits NDUFV1 group.
  SNCA inhibits NDUFV1 group.
  Calcium cation activates VDAC1 group (VDAC1, SLC25A4, SLC25A6, SLC25A5, SLC25A31, PPIF, VDAC2, VDAC3, LOC130705064, LOC103004908, LOC103012727).
  VDAC1 group activates 102999215 [CYC] group (102999215 [CYC], 103003361 [CYC], 103004375 [CYC], 103017780 [CYC]).
  102999215 [CYC] group activates CASP9.
  CASP9 activates CASP3/LOC102999375.
  TRAP1 inhibits 102999215 [CYC] group.
  PINK1 has lost its interaction with HTRA2.
  HTRA2 inhibits 102999215 [CYC] group.
  APAF1 activates CASP9.
  Maneb inhibits 103010509 [UQCRFS1] group (103010509 [UQCRFS1], 103003514 [CYC1], 103010896 [QCR1], 102998746 [QCR2], 103006696 [QCR6], 102999929 [QCR7], 103012637 [QCR8], 103013784 [QCR8], 103006928 [QCR9], 103008919 [QCR9], 103010463 [QCR10]).
  PINK1 has lost its interaction with PRKN.
  PRKN has lost its interaction with MFN2.
  PARK7 has lost its interaction with BCL2L1.
  BCL2L1 has lost its interaction with BAX.
  BAX activates 102999215 [CYC] group.
  PRKN has lost its interaction with BAX.
  SNCA inhibits KIF5C group (KIF5C, KIF5B, KIF5A, KLC2, KLC1, KLC3, KLC4).
  TUBA4A group (TUBA4A, TUBA8, TUBAL3, TUBA1B, TUBA1A, TUBA1C, 103007507 [TUBA], 103018473 [TUBA], 103019471 [TUBA], 103020611 [TUBA]) binds TUBB2B group (TUBB2B, TUBB6, TUBB1, TUBB, TUBB3, TUBB4B, TUBB4A, 102997662 [TUBB]).
  Reactive oxygen species inhibits KEAP1 and TXN2/TXN.
  TXN2/TXN inhibits the complex of DAXX + MAP3K5.
  The complex of DAXX + MAP3K5 activates MAPK8/MAPK9/MAPK10.
  KEAP1 inhibits NFE2L2.
  NFE2L2 induces expression of TXN2/TXN.
  DAXX has lost its interaction with PARK7 and TP53.
  PARK7 has lost its interaction with the complex of DAXX + MAP3K5, NFE2L2 and TP53.
  TP53 induces expression of DUSP1.

[Genes]
  SDHA (103005047): succinate dehydrogenase complex flavoprotein subunit A [K00234; EC 1.3.5.1]
  SDHB (103013798): succinate dehydrogenase complex iron sulfur subunit B [K00235; EC 1.3.5.1]
  SDHC (103010344): succinate dehydrogenase complex subunit C [K00236]
  SDHD (103014249): succinate dehydrogenase complex subunit D [K00237]
  MAOB (103019850): monoamine oxidase B [K00274; EC 1.4.3.4]
  MAOA (103020125): monoamine oxidase A [K00274; EC 1.4.3.4]
  103010509: cytochrome b-c1 complex subunit Rieske, mitochondrial-like [K00411; EC 7.1.1.8]
  103003514: cytochrome c1, heme protein, mitochondrial-like [K00413]
  103010896: cytochrome b-c1 complex subunit 1, mitochondrial-like [K00414]
  102998746: cytochrome b-c1 complex subunit 2, mitochondrial-like [K00415]
  103006696: cytochrome b-c1 complex subunit 6, mitochondrial-like [K00416]
  102999929: cytochrome b-c1 complex subunit 7-like [K00417]
  103012637: cytochrome b-c1 complex subunit 8-like [K00418]
  103013784: cytochrome b-c1 complex subunit 8-like [K00418]
  103006928: cytochrome b-c1 complex subunit 9-like [K00419]
  103008919: cytochrome b-c1 complex subunit 9-like [K00419]
  103010463: cytochrome b-c1 complex subunit 10-like [K00420]
  TH (103020745): tyrosine hydroxylase [K00501; EC 1.14.16.2]
  PLCG1 (103016663): phospholipase C gamma 1 [K01116; EC 3.1.4.11]
  APAF1 (103006029): apoptotic peptidase activating factor 1 [K02084]
  LOC130707472 (130707472): F-type H+-transporting ATPase subunit a [K02126]
  LOC130707654 (130707654): F-type H+-transporting ATPase subunit a [K02126]
  103016559: ATP synthase F(0) complex subunit B1, mitochondrial-like [K02127]
  LOC103017023 (103017023): F-type H+-transporting ATPase subunit b [K02127]
  ATP5PB (103018718): ATP synthase, H+ transporting, mitochondrial Fo complex subunit B1 [K02127]
  LOC130704664 (130704664): F-type H+-transporting ATPase subunit b [K02127]
  LOC130708925 (130708925): F-type H+-transporting ATPase subunit b [K02127]
  ATP5MC3 (102998854): ATP synthase, H+ transporting, mitochondrial Fo complex subunit C3 (subunit 9) [K02128]
  ATP5MC1 (103011431): ATP synthase, H+ transporting, mitochondrial Fo complex subunit C1 (subunit 9) [K02128]
  ATP5MC2 (103018588): ATP synthase, H+ transporting, mitochondrial Fo complex subunit C2 (subunit 9) [K02128]
  ATP5PF (103005559): ATP synthase, H+ transporting, mitochondrial Fo complex subunit F6 [K02131]
  ATP5F1A (102999628): ATP synthase, H+ transporting, mitochondrial F1 complex, alpha subunit 1, cardiac muscle [K02132]
  ATP5F1B (103007275): ATP synthase, H+ transporting, mitochondrial F1 complex, beta polypeptide [K02133; EC 7.1.2.2]
  ATP5F1D (103015009): ATP synthase, H+ transporting, mitochondrial F1 complex, delta subunit [K02134]
  ATP5F1E (103003422): ATP synthase, H+ transporting, mitochondrial F1 complex, epsilon subunit [K02135]
  ATP5F1C (103019263): ATP synthase, H+ transporting, mitochondrial F1 complex, gamma polypeptide 1 [K02136]
  ATP5PO (103001215): ATP synthase, H+ transporting, mitochondrial F1 complex, O subunit [K02137]
  LOC102998539 (102998539): F-type H+-transporting ATPase subunit d [K02138]
  ATP5PD (103004252): ATP synthase, H+ transporting, mitochondrial Fo complex subunit D [K02138]
  BAX (103019528): BCL2 associated X, apoptosis regulator [K02159]
  CALML4 (102997439): calmodulin like 4 [K02183]
  CALM2 (103000595): calmodulin 2 [K02183]
  CALM1 (103001836): calmodulin 1 [K02183]
  CALM3 (103021089): calmodulin 3 [K02183]
  LOC102999375 (102999375): caspase 3 [K02187; EC 3.4.22.56]
  CASP3 (103019939): caspase 3 [K02187; EC 3.4.22.56]
  103015443: cytochrome c oxidase subunit 4 isoform 1, mitochondrial-like [K02263]
  103019629: cytochrome c oxidase subunit 4 isoform 2, mitochondrial-like [K02263]
  103003865: cytochrome c oxidase subunit 5A, mitochondrial-like [K02264]
  103001279: cytochrome c oxidase subunit 5B, mitochondrial-like [K02265]
  103015197: cytochrome c oxidase subunit 5B, mitochondrial-like [K02265]
  103006136: cytochrome c oxidase subunit 6A2, mitochondrial-like [K02266]
  103008559: cytochrome c oxidase subunit 6A1, mitochondrial-like [K02266]
  103005093: cytochrome c oxidase subunit 6B2-like [K02267]
  103015043: cytochrome c oxidase subunit 6B1-like [K02267]
  LOC114236522 (114236522): cytochrome c oxidase subunit 6c [K02268]
  LOC114236623 (114236623): cytochrome c oxidase subunit 6c [K02268]
  LOC114238518 (114238518): cytochrome c oxidase subunit 6c [K02268]
  103003421: cytochrome c oxidase subunit 7A1, mitochondrial-like [K02270]
  COX7A2L (103017759): cytochrome c oxidase subunit 7A-related protein, mitochondrial-like [K02270]
  103019426: cytochrome c oxidase subunit 7A2, mitochondrial-like [K02270]
  LOC103011737 (103011737): cytochrome c oxidase subunit 7B2, mitochondrial-like [K02271]
  LOC103017687 (103017687): cytochrome c oxidase subunit 7B, mitochondrial-like [K02271]
  LOC103019246 (103019246): cytochrome c oxidase subunit 7B, mitochondrial-like [K02271]
  103013789: cytochrome c oxidase subunit 7C, mitochondrial-like [K02272]
  103001251: cytochrome c oxidase subunit 8C, mitochondrial-like [K02273]
  103010006: cytochrome c oxidase subunit 8C, mitochondrial-like [K02273]
  103010848: cytochrome c oxidase subunit 8A, mitochondrial-like [K02273]
  DAXX (103003048): death domain associated protein [K02308]
  PSMA1 (103008137): proteasome subunit alpha 1 [K02725; EC 3.4.25.1]
  LOC103013996 (103013996): 20S proteasome subunit alpha 6 [K02725; EC 3.4.25.1]
  PSMA2 (103009830): proteasome subunit alpha 2 [K02726; EC 3.4.25.1]
  PSMA3 (102999694): proteasome subunit alpha 3 [K02727; EC 3.4.25.1]
  103017220: proteasome subunit alpha type-3-like [K02727; EC 3.4.25.1]
  PSMA4 (103015447): proteasome subunit alpha 4 [K02728; EC 3.4.25.1]
  PSMA5 (103011116): proteasome subunit alpha 5 [K02729; EC 3.4.25.1]
  PSMA6 (103002925): proteasome subunit alpha 6 [K02730; EC 3.4.25.1]
  PSMA7 (103011376): proteasome subunit alpha 7 [K02731; EC 3.4.25.1]
  PSMA8 (103020881): proteasome subunit alpha 8 [K02731; EC 3.4.25.1]
  PSMB1 (103016536): proteasome subunit beta 1 [K02732; EC 3.4.25.1]
  PSMB2 (103016906): proteasome subunit beta 2 [K02734; EC 3.4.25.1]
  PSMB3 (103015195): proteasome subunit beta 3 [K02735; EC 3.4.25.1]
  PSMB4 (103019839): proteasome subunit beta 4 [K02736; EC 3.4.25.1]
  PSMB5 (103007277): proteasome subunit beta 5 [K02737; EC 3.4.25.1]
  PSMB6 (103008572): proteasome subunit beta 6 [K02738; EC 3.4.25.1]
  PSMB7 (102999149): proteasome subunit beta 7 [K02739; EC 3.4.25.1]
  UBA52 (103005244): ubiquitin A-52 residue ribosomal protein fusion product 1 [K02927]
  103008047: ubiquitin-40S ribosomal protein S27a-like [K02977]
  103008362: ubiquitin-40S ribosomal protein S27a-like [K02977]
  103009250: ubiquitin-40S ribosomal protein S27a-like [K02977]
  RPS27A (103010032): ribosomal protein S27a [K02977]
  PSMD2 (103004389): proteasome 26S subunit, non-ATPase 2 [K03028]
  PSMD4 (103016891): proteasome 26S subunit, non-ATPase 4 [K03029]
  PSMD14 (103012608): proteasome 26S subunit, non-ATPase 14 [K03030]
  PSMD8 (103020692): proteasome 26S subunit, non-ATPase 8 [K03031]
  PSMD1 (103001312): proteasome 26S subunit, non-ATPase 1 [K03032]
  PSMD3 (103005534): proteasome 26S subunit, non-ATPase 3 [K03033]
  PSMD12 (102997438): proteasome 26S subunit, non-ATPase 12 [K03035]
  PSMD11 (103011786): proteasome 26S subunit, non-ATPase 11 [K03036]
  PSMD6 (103010736): proteasome 26S subunit, non-ATPase 6 [K03037]
  103012664: 26S proteasome non-ATPase regulatory subunit 7-like [K03038]
  PSMD13 (103011407): proteasome 26S subunit, non-ATPase 13 [K03039]
  PSMC2 (103000444): proteasome 26S subunit, ATPase 2 [K03061]
  PSMC1 (103002114): proteasome 26S subunit, ATPase 1 [K03062]
  PSMC4 (103006284): proteasome 26S subunit, ATPase 4 [K03063]
  PSMC6 (103007530): proteasome 26S subunit, ATPase 6 [K03064]
  PSMC3 (102999378): proteasome 26S subunit, ATPase 3 [K03065]
  PSMC5 (103018659): proteasome 26S subunit, ATPase 5 [K03066]
  UBA1 (103002578): ubiquitin like modifier activating enzyme 1 [K03178; EC 6.2.1.45]
  EIF2S1 (103004526): eukaryotic translation initiation factor 2 subunit alpha [K03237]
  TXN2 (103011757): thioredoxin 2 [K03671]
  TXN (103017828): thioredoxin [K03671]
  NDUFS1 (103020178): NADH:ubiquinone oxidoreductase core subunit S1 [K03934; EC 7.1.1.2]
  NDUFS2 (103013023): NADH:ubiquinone oxidoreductase core subunit S2 [K03935; EC 7.1.1.2]
  NDUFS3 (103002843): NADH:ubiquinone oxidoreductase core subunit S3 [K03936; EC 7.1.1.2]
  NDUFS4 (103018097): NADH:ubiquinone oxidoreductase subunit S4 [K03937]
  NDUFS5 (103014501): NADH:ubiquinone oxidoreductase subunit S5 [K03938]
  NDUFS6 (103001627): NADH:ubiquinone oxidoreductase subunit S6 [K03939]
  NDUFS7 (102999358): NADH:ubiquinone oxidoreductase core subunit S7 [K03940; EC 7.1.1.2]
  NDUFS8 (103006544): NADH:ubiquinone oxidoreductase core subunit S8 [K03941; EC 7.1.1.2]
  NDUFV1 (103003730): NADH:ubiquinone oxidoreductase core subunit V1 [K03942; EC 7.1.1.2]
  NDUFV2 (103018290): NADH:ubiquinone oxidoreductase core subunit V2 [K03943; EC 7.1.1.2]
  NDUFV3 (103020190): NADH:ubiquinone oxidoreductase subunit V3 [K03944]
  NDUFA2 (103002082): NADH:ubiquinone oxidoreductase subunit A2 [K03946]
  NDUFA3 (103016522): NADH:ubiquinone oxidoreductase subunit A3 [K03947]
  COXFA4 (103008316): NDUFA4, mitochondrial complex associated [K03948]
  COXFA4L2 (103012877): NDUFA4, mitochondrial complex associated like 2 [K03948]
  NDUFA5 (103012110): NADH dehydrogenase [ubiquinone] 1 alpha subcomplex subunit 5-like [K03949]
  NDUFA6 (103006826): NADH:ubiquinone oxidoreductase subunit A6 [K03950]
  NDUFA7 (103009458): NADH:ubiquinone oxidoreductase subunit A7 [K03951]
  NDUFA8 (103005817): NADH:ubiquinone oxidoreductase subunit A8 [K03952]
  NDUFA9 (102999953): NADH:ubiquinone oxidoreductase subunit A9 [K03953]
  NDUFA10 (103007690): NADH:ubiquinone oxidoreductase subunit A10 [K03954]
  103001609: acyl carrier protein, mitochondrial-like [K03955]
  NDUFAB1 (103003298): NADH:ubiquinone oxidoreductase subunit AB1 [K03955]
  NDUFA11 (103005308): NADH:ubiquinone oxidoreductase subunit A11 [K03956]
  NDUFB1 (103016811): uncharacterized LOC103016811 [K03957]
  NDUFB2 (103009696): NADH:ubiquinone oxidoreductase subunit B2 [K03958]
  103017454: NADH dehydrogenase [ubiquinone] 1 beta subcomplex subunit 2, mitochondrial-like [K03958]
  NDUFB3 (103001064): NADH:ubiquinone oxidoreductase subunit B3 [K03959]
  NDUFB4 (103021069): NADH:ubiquinone oxidoreductase subunit B4 [K03960]
  NDUFB5 (103000630): NADH:ubiquinone oxidoreductase subunit B5 [K03961]
  NDUFB6 (103021055): NADH:ubiquinone oxidoreductase subunit B6 [K03962]
  NDUFB7 (103020517): NADH:ubiquinone oxidoreductase subunit B7 [K03963]
  NDUFB8 (103011102): NADH:ubiquinone oxidoreductase subunit B8 [K03964]
  NDUFB9 (103012923): NADH:ubiquinone oxidoreductase subunit B9 [K03965]
  NDUFB10 (103000659): NADH:ubiquinone oxidoreductase subunit B10 [K03966]
  NDUFC1 (102999688): NADH:ubiquinone oxidoreductase subunit C1 [K03967]
  NDUFC2 (103013847): NADH:ubiquinone oxidoreductase subunit C2 [K03968]
  DRD1 (103009568): dopamine receptor D1 [K04144]
  DRD2 (103014709): dopamine receptor D2 [K04145]
  GPR37 (103009120): prosaposin receptor [K04243]
  ADORA2A (103008149): adenosine A2a receptor [K04266]
  PRKACA (103000011): protein kinase cAMP-activated catalytic subunit alpha [K04345; EC 2.7.11.11]
  PRKACB (103008319): protein kinase cAMP-activated catalytic subunit beta [K04345; EC 2.7.11.11]
  ATF4 (103017770): activating transcription factor 4 [K04374]
  MAPT (103009499): microtubule associated protein tau [K04380]
  CASP9 (103010071): caspase 9 [K04399; EC 3.4.22.62]
  MAP3K5 (102999328): mitogen-activated protein kinase kinase kinase 5 [K04426; EC 2.7.11.25]
  MAPK8 (102997603): mitogen-activated protein kinase 8 [K04440; EC 2.7.11.24]
  MAPK9 (103007019): mitogen-activated protein kinase 9 [K04440; EC 2.7.11.24]
  MAPK10 (103008728): mitogen-activated protein kinase 10 [K04440; EC 2.7.11.24]
  TP53 (103003426): tumor protein p53 [K04451]
  DDIT3 (103018481): DNA damage inducible transcript 3 [K04452]
  CAMK2G (102999844): calcium/calmodulin dependent protein kinase II gamma [K04515; EC 2.7.11.17]
  CAMK2B (103003341): calcium/calmodulin dependent protein kinase II beta [K04515; EC 2.7.11.17]
  CAMK2D (103012734): calcium/calmodulin dependent protein kinase II delta [K04515; EC 2.7.11.17]
  CAMK2A (103018247): calcium/calmodulin dependent protein kinase II alpha [K04515; EC 2.7.11.17]
  SNCA (102999002): synuclein alpha [K04528]
  UBE2L3 (103020311): ubiquitin conjugating enzyme E2 L3 [K04552; EC 2.3.2.23]
  UBE2L6 (103005432): ubiquitin conjugating enzyme E2 L6 [K04553; EC 2.3.2.23]
  UBE2J2 (103011270): ubiquitin conjugating enzyme E2 J2 [K04554; EC 2.3.2.23]
  UBE2G2 (103012464): ubiquitin conjugating enzyme E2 G2 [K04555; EC 2.3.2.23]
  PRKN (103006032): parkin RBR E3 ubiquitin protein ligase [K04556; EC 2.3.2.31]
  SEPTIN5 (103012965): septin 5 [K04557]
  SNCAIP (103013108): synphilin-1 [K04558]
  SOD1 (103017098): superoxide dismutase 1 [K04565; EC 1.15.1.1]
  BCL2L1 (103017903): BCL2 like 1 [K04570]
  GNAI3 (103008589): G protein subunit alpha i3 [K04630]
  GNAI2 (103010531): G protein subunit alpha i2 [K04630]
  GNAI1 (103017385): G protein subunit alpha i1 [K04630]
  103004158: neuroendocrine secretory protein 55-like [K04632]
  GNAS (103004432): GNAS complex locus [K04632]
  GNAL (102997876): G protein subunit alpha L [K04633]
  ITPR1 (103010644): inositol 1,4,5-trisphosphate receptor type 1 [K04958]
  ITPR2 (103018280): inositol 1,4,5-trisphosphate receptor type 2 [K04959]
  ITPR3 (102999302): inositol 1,4,5-trisphosphate receptor type 3 [K04960]
  RYR3 (103008844): ryanodine receptor 3 [K04963]
  SLC6A3 (103002528): solute carrier family 6 member 3 [K05036]
  UCHL1 (103007566): ubiquitin C-terminal hydrolase L1 [K05611; EC 3.4.19.12]
  NFE2L2 (103019273): nuclear factor, erythroid 2 like 2 [K05638]
  PARK7 (103019344): Parkinsonism associated deglycase [K05687; EC 3.5.1.124]
  PINK1 (103003466): PTEN induced putative kinase 1 [K05688; EC 2.7.11.1]
  VDAC1 (103017981): voltage dependent anion channel 1 [K05862]
  LOC130705064 (130705064): voltage-dependent anion channel protein 1 [K05862]
  SLC25A4 (102999263): solute carrier family 25 member 4 [K05863]
  SLC25A6 (103009487): solute carrier family 25 member 6 [K05863]
  SLC25A5 (103012312): solute carrier family 25 member 5 [K05863]
  SLC25A31 (103012461): solute carrier family 25 member 31 [K05863]
  MFN2 (103019535): mitofusin 2 [K06030; EC 3.6.5.-]
  ADRM1 (102998266): adhesion regulating molecule 1 [K06691]
  PSMD9 (103009565): proteasome 26S subunit, non-ATPase 9 [K06693]
  TUBA4A (103007004): tubulin alpha 4a [K07374]
  103007507: tubulin alpha-1D chain-like [K07374]
  TUBA8 (103011731): tubulin alpha 8 [K07374]
  TUBAL3 (103011769): tubulin, alpha-like 3 [K07374]
  103018473: tubulin alpha-3 chain-like [K07374]
  TUBA1B (103018852): tubulin alpha 1b [K07374]
  103019471: tubulin alpha-3 chain-like [K07374]
  TUBA1A (103019847): tubulin alpha 1a [K07374]
  TUBA1C (103020122): tubulin alpha 1c [K07374]
  103020611: tubulin alpha-1B chain-like [K07374]
  102997662: tubulin beta chain-like [K07375]
  TUBB2B (102999428): tubulin beta 2B class IIb [K07375]
  TUBB2B (102999698): tubulin beta 2A class IIa [K07375]
  TUBB6 (103001102): tubulin beta 6 class V [K07375]
  TUBB1 (103003706): tubulin beta 1 class VI [K07375]
  TUBB (103014346): tubulin beta class I [K07375]
  TUBB3 (103019192): tubulin beta 3 class III [K07375]
  TUBB4B (103020982): tubulin beta 4B class IVb [K07375]
  TUBB4A (103021095): tubulin beta 4A class IVa [K07375]
  ADCY5 (103006764): adenylate cyclase 5 [K08045; EC 4.6.1.1]
  SLC18A2 (103000979): solute carrier family 18 member A2 [K08155]
  SLC18A1 (103003968): solute carrier family 18 member A1 [K08155]
  HTRA2 (103003966): HtrA serine peptidase 2 [K08669; EC 3.4.21.108]
  102999215: cytochrome c-like [K08738]
  103003361: cytochrome c-like [K08738]
  103004375: cytochrome c-like [K08738]
  103017780: cytochrome c 2-like [K08738]
  UBB (102998412): ubiquitin B [K08770]
  UBC (103003816): ubiquitin C [K08770]
  LRRK2 (103007107): leucine rich repeat kinase 2 [K08844; EC 2.7.11.1]
  ERN1 (103016780): endoplasmic reticulum to nucleus signaling 1 [K08852; EC 2.7.11.1, 3.1.26.-]
  EIF2AK3 (103020488): eukaryotic translation initiation factor 2 alpha kinase 3 [K08860; EC 2.7.11.1]
  ATF6 (103016852): activating transcription factor 6 [K09054]
  TRAP1 (103002474): TNF receptor associated protein 1 [K09488]
  HSPA5 (103018736): heat shock protein family A (Hsp70) member 5 [K09490; EC 5.6.1.10]
  PPIF (103015321): peptidylprolyl isomerase F [K09565; EC 5.2.1.8]
  KIF5C (103004045): kinesin family member 5C [K10396; EC 5.6.1.3]
  KIF5B (103012683): kinesin family member 5B [K10396; EC 5.6.1.3]
  KIF5A (103020972): kinesin family member 5A [K10396; EC 5.6.1.3]
  KLC2 (103004191): kinesin light chain 2 [K10407]
  KLC1 (103005627): kinesin light chain 1 [K10407]
  KLC3 (103009260): kinesin light chain 3 [K10407]
  KLC4 (103020398): kinesin light chain 4 [K10407]
  KEAP1 (103016742): kelch like ECH associated protein 1 [K10456]
  UBE2G1 (103006375): ubiquitin conjugating enzyme E2 G1 [K10575; EC 2.3.2.23]
  UBE2J1 (103016125): ubiquitin conjugating enzyme E2 J1 [K10578; EC 2.3.2.23]
  UBA7 (103014692): ubiquitin like modifier activating enzyme 7 [K10698; EC 6.2.1.45]
  SEM1 (103004244): 26 proteasome complex subunit DSS1 [K10881]
  NDUFB11 (103001938): NADH:ubiquinone oxidoreductase subunit B11 [K11351]
  NDUFA12 (103014946): NADH:ubiquinone oxidoreductase subunit A12 [K11352]
  NDUFA13 (103017626): NADH:ubiquinone oxidoreductase subunit A13 [K11353]
  SLC39A1 (103004598): solute carrier family 39 member 1 [K14709]
  SLC39A2 (103016251): solute carrier family 39 member 2 [K14709]
  SLC39A3 (103018385): solute carrier family 39 member 3 [K14709]
  SLC39A4 (103019977): solute carrier family 39 member 4 [K14710]
  SLC39A5 (102997784): solute carrier family 39 member 5 [K14711]
  SLC39A6 (103008478): solute carrier family 39 member 6 [K14712]
  SLC39A7 (103007202): solute carrier family 39 member 7 [K14713]
  SLC39A8 (103004766): solute carrier family 39 member 8 [K14714]
  SLC39A9 (103014291): solute carrier family 39 member 9 [K14715]
  SLC39A10 (103010731): solute carrier family 39 member 10 [K14716]
  SLC39A11 (103015679): solute carrier family 39 member 11 [K14717]
  SLC39A12 (103015010): solute carrier family 39 member 12 [K14718]
  SLC39A13 (102999102): solute carrier family 39 member 13 [K14719]
  SLC39A14 (103009736): solute carrier family 39 member 14 [K14720]
  VDAC2 (103000396): voltage dependent anion channel 2 [K15040]
  LOC103004908 (103004908): voltage-dependent anion channel protein 3 [K15041]
  LOC103012727 (103012727): voltage-dependent anion-selective channel protein 3-like [K15041]
  VDAC3 (103013826): voltage dependent anion channel 3 [K15041]
  MCU (103007311): mitochondrial calcium uniporter [K20858]
  DUSP1 (103004641): dual specificity phosphatase 1 [K21278; EC 3.1.3.16, 3.1.3.48]
  SLC11A2 (103011734): solute carrier family 11 member 2 [K21398]
